# Cytoskeleton organisation > microfilament network > actin-membrane compartment interaction

Organism: Coffea canephora
Source: MapMan bin assignment (PLAZA 5.0)

Cytoskeleton organisation > microfilament network > actin-membrane compartment interaction > NET-type actin-membrane nexus protein families (7):
Cc00_g18900, Cc01_g20260, Cc02_g05180, Cc02_g30990, Cc03_g04140, Cc07_g14070, Cc10_g15910

Identifier: 20.2.5
Parent bin: Cytoskeleton organisation > microfilament network
Child terms with annotated genes: Cytoskeleton organisation > microfilament network > actin-membrane compartment interaction > NET-type actin-membrane nexus protein families (7)
